Transport mitochondria in Chlorella variabilis
Subsystem of Chlorella_variabilis_iAJ526 (ankueken/Upstream_Algorithm), a genome-scale metabolic model of Chlorella variabilis. It holds 106 reactions and 4 genes.

- 2,3 Dihydroxy isovalerate [cytosol] <-> 2,3 Dihydroxy isovalerate [chloroplast]. 23_Dihydroxy_3_methylbutanoate transport chloroplast, no gene assigned.
- 2 Dehydropantoate [cytosol] <-> 2 Dehydropantoate [mitochondria]. 2_Dehydropantoate transport mitochondria, no gene assigned.
- 2 Phospho D glycerate [cytosol] <-> 2 Phospho D glycerate [mitochondria]. glycerate transport mitochondria, no gene assigned.
- p hydroxyphenylpyruvate [cytosol] + H+ [cytosol] <-> p hydroxyphenylpyruvate [mitochondria] + H+ [mitochondria]. 3_4_hydroxyphenylpyruvate mitochondrial transport via proton symport, no gene assigned.
- 3MOP [cytosol] <-> 3MOP [mitochondria]. 3_Methyl_2_oxopentanoate transport diffusion mitochondria, no gene assigned.
- GABA [cytosol] <-> GABA [mitochondria]. 4_aminobutanoate transport via diffusion mitochondria, no gene assigned.
- GABA [cytosol] + H+ [cytosol] -> GABA [mitochondria] + H+ [mitochondria]. Gamma_aminobutyric acid permease mitochondrial, no gene assigned.
- 4MOP [cytosol] <-> 4MOP [mitochondria]. 4_Methyl_2_oxopentanoate transport via diffusion mitochondria, no gene assigned.
- 5 Formyltetrahydrofolate [cytosol] + H+ [cytosol] <-> 5 Formyltetrahydrofolate [mitochondria] + H+ [mitochondria]. 5_Formyltetrahydrofolate uptake carrier mitochondria, no gene assigned.
- 5 Methylthioadenosine [cytosol] <-> 5 Methylthioadenosine [chloroplast]. 5_Methylthioadenosine transport via diffusion chloroplast, no gene assigned.
- 5 Methylthioadenosine [cytosol] <-> 5 Methylthioadenosine [mitochondria]. 5_Methylthioadenosine transport via diffusion mitochondria, no gene assigned.
- Acetoacetate [cytosol] <-> Acetoacetate [mitochondria]. Acetoacetate transport via diffusion mitochondria, no gene assigned.
- Acetyl CoA [cytosol] + CoA [mitochondria] <-> Acetyl CoA [mitochondria] + CoA [cytosol]. Acetyl_CoA:CoA antiporter mitochondrial, no gene assigned.
- O Acetyl L serine [mitochondria] -> O Acetyl L serine [cytosol]. efflux pump for O_acetylserine mitochondria, no gene assigned.
- Acetate [cytosol] <-> Acetate [mitochondria]. acetate transport mitochondrial, no gene assigned.
- Adenosine [cytosol] <-> Adenosine [mitochondria]. Equilibrative nucleoside transporter mitochondrial, no gene assigned.
- beta Alanine [cytosol] <-> beta Alanine [mitochondria]. beta_alanine transport mitochondria, no gene assigned.
- L Alanine [cytosol] + Na+ [cytosol] <-> L Alanine [mitochondria] + Na+ [mitochondria]. Neutral amino acid transporter ala_L mitochondrial, no gene assigned.
- L Alanine [cytosol] + H+ [cytosol] <-> L Alanine [mitochondria] + H+ [mitochondria]. Amino acid transporter ala_L mitochondrial, no gene assigned.
- H+ [cytosol] + Allantoin [cytosol] <-> 2 H+ [mitochondria] + Allantoin [mitochondria]. allantoin transport in via proton symport, no gene assigned.
- Allantoate [cytosol] <-> Allantoate [mitochondria]. allantoate transport via diffusion mitochondria, no gene assigned.
- S Adenosylmethioninamine [cytosol] <-> S Adenosylmethioninamine [mitochondria]. S_Adenosylmethioninamine transport via diffusion mitochondria, no gene assigned.
- S Adenosyl homocysteine [cytosol] + S Adenosyl L methionine [mitochondria] <-> S Adenosyl homocysteine [mitochondria] + S Adenosyl L methionine [cytosol]. S_Adenosyl_L_methionine reversible transport mitochondrial, no gene assigned.
- L Asparagine [cytosol] + Na+ [cytosol] <-> L Asparagine [mitochondria] + Na+ [mitochondria] + H+ [mitochondria]. Asparagine/Na symporter mitochondrial, no gene assigned.
- L Asparagine [cytosol] + H+ [cytosol] <-> L Asparagine [mitochondria] + 2 H+ [mitochondria]. Asparagine/H symporter glyoxysomal, no gene assigned.
- L Aspartate [cytosol] + Na+ [cytosol] <-> L Aspartate [mitochondria] + Na+ [mitochondria]. Aspartate:Na symporter mitochondrial, no gene assigned.
- L Aspartate [cytosol] + H+ [cytosol] <-> L Aspartate [mitochondria] + H+ [mitochondria]. Amino acid transporter asp_L mitochondrial, no gene assigned.
- ADP [mitochondria] + ATP [cytosol] + 3 H+ [mitochondria] -> ADP [cytosol] + ATP [mitochondria] + 3 H+ [cytosol]. ADP/ATP transporter mitochondrial (EC 2.7.4.6), no gene assigned.
- Butyryl CoA [cytosol] <-> Butyryl CoA [mitochondria]. butanoyl_CoA transport mitochondria, no gene assigned.
- CO2 [cytosol] -> CO2 [mitochondria]. CO2 transport mitochondrial, no gene assigned.
- CoA [cytosol] <-> CoA [mitochondria]. CoA transporter, no gene assigned.
- dADP [cytosol] + dATP [mitochondria] <-> dADP [mitochondria] + dATP [cytosol]. Deoxynucleotide carrier datp mitochondrial, no gene assigned.
- dCDP [cytosol] + dCTP [mitochondria] <-> dCDP [mitochondria] + dCTP [cytosol]. Deoxynucleotide carrier dctp mitochondrial, no gene assigned.
- dGDP [cytosol] + dGTP [mitochondria] <-> dGDP [mitochondria] + dGTP [cytosol] + H+ [mitochondria]. Deoxynucleotide carrier dgtp mitochondrial, no gene assigned.
- S Dihydroorotate [cytosol] <-> S Dihydroorotate [mitochondria] + H+ [mitochondria]. S_Dihydroorotate transport via diffusion mitochondria, no gene assigned.
- H+ [cytosol] + D Lactate [cytosol] <-> H+ [mitochondria] + D Lactate [mitochondria]. D_lactate transport mitochondrial, no gene assigned.
- dTDP [cytosol] + TTP [mitochondria] <-> dTDP [mitochondria] + TTP [cytosol]. Deoxynucleotide carrier dttp mitochondrial, no gene assigned.
- Ethanol [cytosol] <-> Ethanol [mitochondria]. ethanol transport to mitochondria diffusion, no gene assigned.
- FADH2 [cytosol] <-> FADH2 [mitochondria]. FADH2 transport mitochondria, no gene assigned.
- FAD [cytosol] <-> FAD [mitochondria]. FAD transport by free diffusion mitochondria, no gene assigned.
- Farnesyldiphosphate [cytosol] <-> Farnesyldiphosphate [mitochondria]. farnesyl pyrophosphate transport mitochondria, no gene assigned.
- L Glutamine [cytosol] + H+ [cytosol] <-> L Glutamine [mitochondria] + H+ [mitochondria]. Vacuolar amino acid transporter gln_L Mitochondrial, no gene assigned.
- Glycine [cytosol] + Na+ [cytosol] <-> Glycine [mitochondria] + Na+ [mitochondria]. Neutral amino acid transporter gly mitochondrial, no gene assigned.
- Glycine [cytosol] + H+ [cytosol] <-> Glycine [mitochondria] + H+ [mitochondria]. Amino acid transporter gly mitochondrial, no gene assigned.
- GMP [cytosol] <-> GMP [mitochondria] + H+ [mitochondria]. GMP transport mitochondria, no gene assigned.
- H2O2 [cytosol] <-> H2O2 [mitochondria]. hydrogen peroxide transport via diffusion mitochondria, no gene assigned.
- H2O [cytosol] <-> H2O [mitochondria]. H2O transport mitochondrial, no gene assigned.
- H2 [cytosol] <-> H2 [mitochondria]. hydrogen transport mitochondria, no gene assigned.
- H+ [cytosol] + H2CO3 [cytosol] -> H+ [mitochondria] + H2CO3 [mitochondria]. hco3 transport mitochondria, no gene assigned.
- Homocysteine [cytosol] <-> Homocysteine [mitochondria]. homocysteine transport mitochondria, no gene assigned.
- HMG CoA [cytosol] <-> HMG CoA [mitochondria]. Hydroxymethylglutaryl_CoA reversible mitochondrial transport, no gene assigned.
- 5 10 Methenyltetrahydrofolate [cytosol] + H+ [cytosol] <-> 5 10 Methenyltetrahydrofolate [mitochondria] + H+ [mitochondria]. 510_Methenyltetrahydrofolate uptake carrier mitochondria, no gene assigned.
- L Methionine [cytosol] <-> L Methionine [mitochondria]. methionine transport mitochondria, no gene assigned.
- 5 10 Methylenetetrahydrofolate [cytosol] + H+ [cytosol] <-> 5 10 Methylenetetrahydrofolate [mitochondria] + H+ [mitochondria]. 510_Methylenetetrahydrofolate uptake carrier mitochondria, no gene assigned.
- Na+ [mitochondria] + ATP [mitochondria] + H2O [mitochondria] -> Na+ [cytosol] + ADP [mitochondria] + Phosphate [mitochondria] + H+ [mitochondria]. Na_translocating F_type ATPase mitochondrial (EC 3.6.3.15, 3.6.3.7), no gene assigned.
- H+ [mitochondria] + Na+ [cytosol] <-> H+ [cytosol] + Na+ [mitochondria]. Na/H antiporter mitochondrial, no gene assigned.
- Na+ [cytosol] <-> Na+ [mitochondria]. Voltage_sensitive Na channel mitochondrial, no gene assigned.
- NADH [cytosol] -> NADH [mitochondria]. nadh transport mitochondrial, no gene assigned.
- NAD [cytosol] <-> NAD [mitochondria]. nad transport mitochondrial, no gene assigned.
- NH3 [cytosol] + H+ [cytosol] <-> NH3 [mitochondria] + H+ [mitochondria]. ammonia transport mitochondria, encoded by CHLNCDRAFT_56592 or CHLNCDRAFT_36096 or CHLNCDRAFT_136742 or CHLNCDRAFT_141357.
- O2 [cytosol] <-> O2 [mitochondria]. O2 transport via diffusion, no gene assigned.
- Oxaloacetate [cytosol] + Isocitrate [mitochondria] <-> Oxaloacetate [mitochondria] + Isocitrate [cytosol]. Dicarboxylate/tricarboxylate carrier oaa:icit mitochondrial, no gene assigned.
- 2 Oxoglutarate [cytosol] + Isocitrate [mitochondria] <-> 2 Oxoglutarate [mitochondria] + Isocitrate [cytosol]. Dicarboxylate/tricarboxylate carrier akg:icit mitochondrial, no gene assigned.
- 2 Oxoglutarate [cytosol] + Citrate [mitochondria] <-> 2 Oxoglutarate [mitochondria] + Citrate [cytosol]. Dicarboxylate/tricarboxylate carrier akg:cit mitochondrial, no gene assigned.
- 2 Oxoglutarate [cytosol] + Na+ [cytosol] <-> 2 Oxoglutarate [mitochondria] + Na+ [mitochondria]. 2_oxoglutarate transport to mitochondriat by sodium_ion symport, no gene assigned.
- L Malate [cytosol] + 2 Oxoglutarate [mitochondria] <-> L Malate [mitochondria] + 2 Oxoglutarate [cytosol]. Dicarboxylate/tricarboxylate carrier mal:akg mitochondrial, no gene assigned.
- Oxaloacetate [cytosol] + 2 Oxoglutarate [mitochondria] <-> Oxaloacetate [mitochondria] + 2 Oxoglutarate [cytosol]. Dicarboxylate/tricarboxylate carrier oaa:akg mitochondrial, no gene assigned.
- L Malate [mitochondria] + Oxaloacetate [cytosol] <-> L Malate [cytosol] + Oxaloacetate [mitochondria]. Dicarboxylate/tricarboxylate carrier mal:oaa mitochondrial, no gene assigned.
- L Malate [cytosol] + Citrate [mitochondria] <-> L Malate [mitochondria] + Citrate [cytosol]. Dicarboxylate/tricarboxylate carrier mal:cit mitochondrial, no gene assigned.
- Citrate [cytosol] + Isocitrate [mitochondria] <-> Citrate [mitochondria] + Isocitrate [cytosol]. Dicarboxylate/tricarboxylate carrier cit:icit mitochondrial, no gene assigned.
- Oxaloacetate [cytosol] + Citrate [mitochondria] <-> Oxaloacetate [mitochondria] + Citrate [cytosol]. Dicarboxylate/tricarboxylate carrier oaa:cit mitochondrial, no gene assigned.
- L Malate [cytosol] + Isocitrate [mitochondria] <-> L Malate [mitochondria] + Isocitrate [cytosol]. Dicarboxylate/tricarboxylate carrier mal:icit mitochondrial, no gene assigned.
- L Malate [cytosol] + Na+ [cytosol] <-> L Malate [mitochondria] + Na+ [mitochondria]. L_malate transport to mitochondria by sodium_ion symport, no gene assigned.
- L Malate [cytosol] + Succinate [mitochondria] <-> L Malate [mitochondria] + Succinate [cytosol]. dicarboxylate transport mitochondrial, no gene assigned.
- Fumarate [mitochondria] + Succinate [cytosol] <-> Fumarate [cytosol] + Succinate [mitochondria]. Succinate/fumarate antiporter mitochondrial, no gene assigned.
- Heme [cytosol] <-> Protoheme [mitochondria]. protoheme transport mitochondria, no gene assigned.
- Phosphate [cytosol] <-> Phosphate [mitochondria]. Phosphate carrier mitochondrial, no gene assigned.
- Phosphate [cytosol] + Na+ [cytosol] <-> Phosphate [mitochondria] + Na+ [mitochondria]. Pi:Na symporter mitochondrial, no gene assigned.
- H+ [cytosol] + Phosphate [cytosol] <-> H+ [mitochondria] + Phosphate [mitochondria]. phosphate transport mitochondrial, no gene assigned.
- Palmitoyl CoA [mitochondria] <-> Palmitoyl CoA [cytosol]. palmitoyl_CoA transport mitochondria, no gene assigned.
- PAN [cytosol] <-> PAN [mitochondria]. pantothentate transport mitochondria, no gene assigned.
- Propionate [cytosol] <-> Propionate [mitochondria]. propanoate transport mitochondria, no gene assigned.
- Propionyl CoA [cytosol] <-> Propionyl CoA [mitochondria]. propanoyl_CoA transport mitochondria, no gene assigned.
- L Proline [cytosol] + Na+ [cytosol] <-> L Proline [mitochondria] + Na+ [mitochondria]. Proline/Na symporter mitochondrial, no gene assigned.
- L Proline [cytosol] + H+ [cytosol] <-> L Proline [mitochondria] + H+ [mitochondria]. Proline/H symporter mitochondrial, no gene assigned.
- Putrescine [cytosol] + H+ [cytosol] -> Putrescine [mitochondria] + H+ [mitochondria]. putrecine:proton symporter irreversible mitochondria, no gene assigned.
- Pyruvate [cytosol] <-> Pyruvate [mitochondria]. pyruvate transport by free diffusion mitochondrial, no gene assigned.
- L Serine [cytosol] + Na+ [cytosol] <-> L Serine [mitochondria] + Na+ [mitochondria]. Neutral amino acid transporter ser_L mitochondrial, no gene assigned.
- L Serine [cytosol] + H+ [cytosol] <-> L Serine [mitochondria] + H+ [mitochondria]. Amino acid transporter ser_L mitochondrial, no gene assigned.
- Sulfate [cytosol] + Na+ [cytosol] <-> Sulfate [mitochondria] + Na+ [mitochondria]. Sulfate:Na symporter mitochondrial, no gene assigned.
- Spermidine [cytosol] + H+ [cytosol] -> Spermidine [mitochondria] + H+ [mitochondria]. spermidine_proton symporter irreversible mitochondria, no gene assigned.
- Spermidine [cytosol] + H+ [mitochondria] <-> Spermidine [mitochondria] + H+ [cytosol]. spermidine_proton antiporter reversible mitochondria, no gene assigned.
- Tetrahydrofolate [cytosol] + H+ [cytosol] <-> Tetrahydrofolate [mitochondria] + H+ [mitochondria]. Tetrahydrofolate uptake carrier mitochondria, no gene assigned.
- L Threonine [cytosol] + Na+ [cytosol] <-> L Threonine [mitochondria] + Na+ [mitochondria]. Neutral amino acid transporter thr_L mitochondrial, no gene assigned.
- L Threonine [cytosol] + H+ [cytosol] <-> L Threonine [mitochondria] + H+ [mitochondria]. Amino acid transporter thr_L mitochondrial, no gene assigned.
- H2S2O3 [cytosol] + ATP [cytosol] + H2O [cytosol] -> H2S2O3 [mitochondria] + ADP [cytosol] + Phosphate [cytosol] + H+ [cytosol]. Thiosulfate porter mitochondria (EC 3.6.3.25), no gene assigned.
- L Tyrosine [cytosol] + H+ [cytosol] <-> L Tyrosine [mitochondria] + H+ [mitochondria]. Tyrosine permease mitochondrial, no gene assigned.
- UDP [cytosol] <-> UDP [mitochondria]. udp intracellular transport mitochondria, no gene assigned.
- Urate [cytosol] + H+ [cytosol] <-> Urate [mitochondria] + H+ [mitochondria]. Urate permease mitochondrial, no gene assigned.
- UTP [cytosol] <-> UTP [mitochondria]. utp transport mitochondria, no gene assigned.
- L Valine [cytosol] + H+ [cytosol] <-> L Valine [mitochondria] + H+ [mitochondria]. Amino acid transporter val_L mitochondrial, no gene assigned.
- L Arginine [cytosol] <-> L Arginine [mitochondria]. arginine transport mitochondria, no gene assigned.
- Ornithine [cytosol] + L Arginine [mitochondria] <-> Ornithine [mitochondria] + L Arginine [cytosol]. mitochondrial basic amino acid transporter orn for arg_L, no gene assigned.
- GABA [cytosol] + L Glutamate [mitochondria] -> GABA [mitochondria] + L Glutamate [cytosol]. Glutamate:gamma_aminobutyrate antiporter mitochondrial irreversible, no gene assigned.
- L Glutamate [cytosol] + Na+ [cytosol] <-> L Glutamate [mitochondria] + Na+ [mitochondria]. Glutamate:Na symporter mitochondrial, no gene assigned.
- L Glutamate [cytosol] + H+ [cytosol] <-> L Glutamate [mitochondria] + H+ [mitochondria]. Amino acid transporter glu_L mitochondrial, no gene assigned.

Genes: CHLNCDRAFT_56592, CHLNCDRAFT_36096, CHLNCDRAFT_136742, CHLNCDRAFT_141357